One subsystem of EMBL GEMs Rhodobacter sphaeroides 2 4 1 2 4 1 ATCC BAA 808, a genome-scale metabolic model of Rhodobacter sphaeroides 2 4 1 2 4 1 ATCC BAA 808: 12 reactions and 9 genes.
The model file names no subsystems; reactions are grouped by the subsystem or pathway that their identifiers have in BiGG, VMH, KEGG or MetaCyc, so a group may be only a fragment of its pathway.

1. 2-dehydro-3-deoxy-phosphogluconate aldolase, EC 4.1.2.55
   2-Dehydro-3-deoxy-D-gluconate 6-phosphate -> Glyceraldehyde 3-phosphate + Pyruvate  (cytosol)
   Genes: YP_352701.1

2. Transaldolase, EC 2.2.1.2
   Glyceraldehyde 3-phosphate + Sedoheptulose 7-phosphate <-> D-Erythrose 4-phosphate + D-Fructose 6-phosphate  (cytosol)
   Genes: YP_353635.1

3. Sedoheptulose 1,7-bisphosphate D-glyceraldehyde-3-phosphate-lyase, EC 4.1.2.13
   Sedoheptulose 1,7-bisphosphate <-> Dihydroxyacetone phosphate + D-Erythrose 4-phosphate  (cytosol)
   Genes: YP_354779.1

4. Transketolase, EC 2.2.1.1
   D-Erythrose 4-phosphate + D-Xylulose 5-phosphate <-> D-Fructose 6-phosphate + Glyceraldehyde 3-phosphate  (cytosol)
   Genes: YP_354777.1

5. Transketolase, EC 2.2.1.1
   Alpha-D-Ribose 5-phosphate + D-Xylulose 5-phosphate <-> Glyceraldehyde 3-phosphate + Sedoheptulose 7-phosphate  (cytosol)
   Genes: YP_354777.1

6. Glucose 6-phosphate dehydrogenase, EC 1.1.1.49
   D-Glucose 6-phosphate + NADP+ <-> 6-phospho-D-glucono-1,5-lactone + H+ + NADPH  (cytosol)
   Genes: YP_352789.1

7. 6-phosphogluconolactonase, EC 3.1.1.31
   6-phospho-D-glucono-1,5-lactone + H2O -> 6-Phospho-D-gluconate + H+  (cytosol)
   Genes: YP_352790.1

8. Phosphogluconate dehydrogenase, EC 1.1.1.44
   6-Phospho-D-gluconate + NADP+ -> CO2 + NADPH + D-Ribulose 5-phosphate  (cytosol)

9. Ribulose 5-phosphate 3-epimerase, EC 5.1.3.1
   D-Ribulose 5-phosphate <-> D-Xylulose 5-phosphate  (cytosol)
   Genes: YP_352848.1

10. Ribose-5-phosphate isomerase, EC 5.3.1.6
   Alpha-D-Ribose 5-phosphate <-> D-Ribulose 5-phosphate  (cytosol)
   Genes: YP_353434.1

11. Glucose 6 phosphate isomerase, EC 5.3.1.9
   D-Glucose 6-phosphate <-> Beta D glucose 6 phosphate  (cytosol)
   Genes: YP_352791.1

12. Beta-D-Glucose-6-phosphate NADP+ 1-oxoreductase, EC 1.1.1.49
   NADP+ + Beta D glucose 6 phosphate -> 6-phospho-D-glucono-1,5-lactone + H+ + NADPH  (cytosol)
   Genes: YP_352789.1

Subsystem: Pentose phosphate pathway